CDP-diacylglycerol biosynthesis in Ureibacillus yapensis

Class: Phospholipid metabolism. Proteins placed by automatic annotation (unreviewed entries).

Sub-pathway: CDP-diacylglycerol from sn-glycerol 3-phosphate
Step 3 of 3: phosphatidate cytidylyltransferase (EC 2.7.7.41). Genes: D1B33_01835 (A0A396SER8)
  a 1,2-diacyl-sn-glycero-3-phosphate + CTP + H(+) = a CDP-1,2-diacyl-sn-glycerol + diphosphate [RHEA:16229]
